volatile benzenoid biosynthesis I (ester formation)

Organism: Camellia sinensis
Source: TeaCyc enzyme list, placed on PMN pathways by enzyme name (computationally predicted pathway/genome database)

Identifier: PWY-4203
Pathway class: Volatile Benzenoid Biosynthesis
Evidence in the reference record: author statement, experimental
References: PMID 15326281, 12732318, 9489012, 14617060, 12226525

Summary (from the reference record of this pathway):
General information: A broad variety of volatile ester compounds have been found to constitute components of complex cocktails in numerous plants emitted to serve in both reproductive and vegetative processes. More than 1.000 low-molecular-weight organic compounds have been identified to date [PMID 15326281], most of them components of floral scents. The flower volatiles function as pollinator attractants but may also be involved in defense mechanism, such as airborne signals to attract natural predators of herbivores [PMID 12732318], to directly repel herbivores or to activate defense-related genes in neighboring plants or healthy tissue in infected plants. Methylbenzoate, methylsalicylate, benzylbenzoate and benzylacetate are found and investigated in floral scents of Clarkia breweri and Arabidopsis thaliana. Together with cinnamoic esters, terpenoids, fatty acid derivatives, C5-branched compounds, and various nitrogen and sulfur containing compounds [PMID 15326281] benzenoid esters form the core of physiologically active volatiles in plants. Certain volatiles such as methylsalicylate and methyl jasmonate (jasmonic acid biosynthesis) are also thought to be involved in cell-to-cell signaling. Special information: The acetyl CoA:acetyl alcohol acetyltransferase (BEAT) catalyzes the formation of benzylacetate in Clarkia breweri which represents 20 to 40% of the total scent output of this plant. Two other major volatiles benzylbenzoate and methylsalicylate account for 5% each of the scent [PMID 9489012]. In Arabidopsis thaliana the emission of methylsalicylate and methylbenzoate has been observed as a response to biotic and abiotic stress. The enzyme(s) catalyzing those reactions SAMT (salicylic acid methyltransferase) and BAMT (benzoic acid methyltransferase) - together with the THeobromine synthase termed as SABATH family - represent a structural related group with no significant sequence similarity to other methyltransferases. The Arabidopsis thaliana gene AtBSMT1 and its ortholog in Arabidopsis lyrata (AlBSMT1) can use both substrates (salicylic acid, benzoic acid) but express different substrate affinities [PMID 14617060]. Benzoyl-coenzyme A (CoA):benzyl alcohol benzoyl transferase (BEBT) identified from Clarkia breweri catalyzes the formation of benzylbenzoate (a major volatile) with a broader substrate specificity towards other alcohols and acetyl CoAs. Interestingly, the most similar protein to BEBT found in Arabidopsis does not accept benzoyl CoA but catalyzes the formation of cis-3-hexen-1-yl acetate, another green-leaf volatile using acetyl CoA as substrate [PMID 12226525].

Reaction steps:
1. benzyl alcohol + acetyl-CoA => benzyl acetate + coenzyme A (EC 2.3.1.224; RXN-6762)
   no enzyme is linked to this step in the database
2. benzyl alcohol + benzoyl-CoA => benzyl benzoate + coenzyme A (EC 2.3.1.196; RXN-6724)
   enzyme: benzoyl-CoA:benzyl alcohol benzoyltransferase, encoded by CSS0020199, CSS0004640, CSS0026443, CSS0012054, CSS0049855
3. S-adenosyl-L-methionine + salicylate => methylsalicylate + S-adenosyl-L-homocysteine (EC 2.1.1.274; RXN-6723)
   enzyme: salicylate 1-O-methyltransferase, encoded by CSS0004017, CSS0008384, CSS0031161, CSS0035688
4. S-adenosyl-L-methionine + benzoate => methyl benzoate + S-adenosyl-L-homocysteine (EC 2.1.1.273; RXN-6722)
   no enzyme is linked to this step in the database

Genes (9): CSS0020199, CSS0004640, CSS0026443, CSS0012054, CSS0049855, CSS0004017, CSS0008384, CSS0031161, CSS0035688
